RNA degradation - Georgenia yuyongxinii
KEGG pathway gyu03018
Organism: Georgenia yuyongxinii (Prokaryotes > Bacteria > Actinomycetota > Georgenia)
The steps and any description are KEGG's general ones. This genome's genes are matched to them by orthology.
Class: Genetic Information Processing > Folding, sorting and degradation

Genes
- FE374_04175: phosphopyruvate hydratase [K01689; EC 4.2.1.11]
- FE374_06275: polyribonucleotide nucleotidyltransferase [K00962; EC 2.7.7.8]
- FE374_08920: DEAD/DEAH box helicase [K05592; EC 5.6.2.7]
- FE374_03055: ATP-dependent DNA helicase RecQ [K03654; EC 5.6.2.4]
- FE374_06675: RecQ family ATP-dependent DNA helicase [K03654; EC 5.6.2.4]
- FE374_13450: transcription termination factor Rho [K03628]
- FE374_06310: ribonuclease J [K12574; EC 3.1.-.-]
- dnaK (FE374_17415): molecular chaperone DnaK [K04043]
- groL (FE374_02650): chaperonin GroEL [K04077; EC 5.6.1.7]
- FE374_16755: RNA degradosome polyphosphate kinase [K00937; EC 2.7.4.1]
- ppk2 (FE374_00505): polyphosphate kinase 2 [K22468; EC 2.7.4.34]
- FE374_18920: CCA tRNA nucleotidyltransferase [K00970; EC 2.7.7.19]
